# Secondary metabolism > terpenoids > carotenoid biosynthesis > xanthophylls > violaxanthin de-epoxidase (VDE)

Organism: Physcomitrium patens
Source: MapMan bin assignment (PLAZA 5.0)

Genes assigned to this bin (1):
- LOC112279974 (violaxanthin de-epoxidase, chloroplastic)

Identifier: 9.1.6.2.2
Parent bin: Secondary metabolism > terpenoids > carotenoid biosynthesis > xanthophylls
